Bacillus amyloliquefaciens H

Carbohydrate-active enzymes of this genome, by CAZy family (locus or protein name [GenBank protein]).
Taxonomy ID: 1390
Lineage: cellular organisms; Bacteria; Bacillati; Bacillota; Bacilli; Caryophanales; Bacillaceae; Bacillus; Bacillus subtilis group; group; Bacillus amyloliquefaciens
Glycoside Hydrolases (GH) in 46 proteins; GlycosylTransferases (GT) in 39 proteins; Polysaccharide Lyases (PL) in 3 proteins; Carbohydrate Esterases (CE) in 8 proteins; Auxiliary Activitys (AA) in 1 proteins; Carbohydrate-Binding Modules (CBM) in 18 proteins

GH1
  FOG69_18925 [QDP94059.1]
  FOG69_19140 (AscB) [QDP94100.1]
  FOG69_05795 (LacG) [QDP91644.1]
  FOG69_09435 [QDP92328.1]
  FOG69_01190 [QDP90803.1]
GH3
  FOG69_00500 [QDP90683.1]
GH4
  FOG69_18850 [QDP94044.1]
  FOG69_14130 [QDP93191.1]
  FOG69_03405 [QDP91212.1]
GH11
  FOG69_08470 [QDP92145.1]
  FOG69_08505 [QDP92152.1]
GH13
  FOG69_14910 [QDP93315.1]
  FOG69_07530 (AmyS) [QDP91967.1]
  FOG69_03200 (TreC) [QDP91172.1]
  FOG69_00955 [QDP90761.1]
GH16
  FOG69_19070 [QDP94087.1]
GH23
  FOG69_05095 [QDP91512.1]
  FOG69_09185 [QDP92280.1]
GH26
  FOG69_18940 [QDP94062.1]
  FOG69_02005 [QDP90950.1]
GH30
  FOG69_08840 [QDP92216.1]
  FOG69_09430 [QDP92327.1]
GH32
  FOG69_19785 [QDP94212.1]
  FOG69_16895 [QDP93681.1]
  FOG69_18585 [QDP93997.1]
GH43
  FOG69_19185 [QDP94108.1]
  FOG69_13505 [QDP93071.1]
GH43+CBM6
  FOG69_08845 [QDP94403.1]
GH43+CBM91
  FOG69_08485 [QDP92148.1]
GH46
  FOG69_15855 [QDP93488.1]
GH51
  FOG69_13355 [QDP93044.1]
  FOG69_13460 [QDP93063.1]
GH53
  FOG69_05775 [QDP91640.1]
GH68
  FOG69_19780 [QDP94211.1]
GH73
  FOG69_14575 [QDP93254.1]
  FOG69_17455 [QDP93788.1]
  FOG69_15425 [QDP93411.1]
GH126
  FOG69_01630 [QDP90890.1]
GH171
  FOG69_00495 [QDP90682.1]
GHnc
  FOG69_14695 [QDP93277.1]
  FOG69_10655 [QDP92543.1]
  FOG69_06080 [QDP91696.1]
  FOG69_05530 [QDP91596.1]
  FOG69_03420 [QDP91215.1]
GT1
  FOG69_02290 [QDP91006.1]
  FOG69_05855 [QDP91656.1]
  FOG69_09340 [QDP92310.1]
GT2
  FOG69_16785 [QDP93662.1]
  FOG69_17485 [QDP93793.1]
  FOG69_18535 [QDP93988.1]
  FOG69_17355 [QDP93769.1]
  FOG69_16770 [QDP93659.1]
  FOG69_18565 [QDP93993.1]
  FOG69_16760 [QDP93657.1]
  FOG69_03565 [QDP91242.1]
  FOG69_06190 [QDP91716.1]
  FOG69_03015 [QDP91137.1]
  FOG69_06320 [QDP91742.1]
  FOG69_02980 [QDP91130.1]
  FOG69_09560 [QDP92351.1]
GT4
  FOG69_19710 [QDP94512.1]
  FOG69_19725 [QDP94200.1]
  FOG69_17350 [QDP93768.1]
  FOG69_16780 [QDP93661.1]
  FOG69_16790 [QDP93663.1]
  FOG69_17375 [QDP93773.1]
  FOG69_10930 (BshA) [QDP92590.1]
GT8
  FOG69_18795 [QDP94034.1]
GT26
  FOG69_17445 [QDP93786.1]
GT28
  FOG69_09725 [QDP92381.1]
  FOG69_07330 (MurG) [QDP91930.1]
GT51
  FOG69_15020 [QDP93337.1]
  FOG69_10860 [QDP92576.1]
  FOG69_18290 [QDP93946.1]
  FOG69_04445 [QDP91390.1]
GT119
  FOG69_18640 [QDP94008.1]
  FOG69_07325 (SpovE) [QDP91929.1]
  FOG69_17855 (FtsW) [QDP93860.1]
  FOG69_07145 [QDP91895.1]
GT122
  FOG69_16775 [QDP93660.1]
GTnc
  FOG69_18505 [QDP93983.1]
  FOG69_02975 [QDP91129.1]
  FOG69_02985 [QDP91131.1]
PL1
  FOG69_19125 [QDP94098.1]
  FOG69_03060 [QDP91145.1]
PL9
  FOG69_17200 [QDP93738.1]
CE4
  FOG69_12560 [QDP92899.1]
  FOG69_03310 (PdaA) [QDP91194.1]
  FOG69_08065 [QDP92071.1]
  FOG69_04210 [QDP91345.1]
  FOG69_00380 (PdaB) [QDP90673.1]
CE7
  FOG69_01115 [QDP90792.1]
CE9
  FOG69_17095 (NagA) [QDP93718.1]
CE14
  FOG69_10935 (Bshb1) [QDP92591.1]
AA10
  FOG69_08605 [QDP92171.1]
CBM50
  FOG69_06740 [QDP94389.1]
  FOG69_13015 (SafA) [QDP92981.1]
  FOG69_15390 [QDP93404.1]
  FOG69_11200 [QDP92643.1]
  FOG69_13155 [QDP93007.1]
  FOG69_05955 [QDP91674.1]
  FOG69_05535 [QDP91597.1]
  FOG69_01670 [QDP90897.1]
  FOG69_06150 [QDP91708.1]
  FOG69_06085 [QDP91697.1]
CBM50+CBM50
  FOG69_04105 [QDP91325.1]
  FOG69_09215 [QDP92286.1]
CBM50+CBM50+CBM50+CBM50
  FOG69_09335 [QDP92309.1]
CBM50+CBM50+CBM50+CBM50+CBM50
  FOG69_04080 [QDP91320.1]
CBM50+CBM50+GH18
  FOG69_20110 [QDP94268.1]
  FOG69_06375 [QDP91752.1]